Gluconeogenesis in Pseudovibrio denitrificans

Class: Carbohydrate biosynthesis. Proteins placed by automatic annotation (unreviewed entries).

Member: glucose-6-phosphate isomerase (EC 5.3.1.9). Genes: pgi (SAMN05444141_102417, A0A1I6ZKE7)
  alpha-D-glucose 6-phosphate = beta-D-fructose 6-phosphate [RHEA:11816]
Member: triose-phosphate isomerase (EC 5.3.1.1). Genes: tpiA (SAMN05444141_104363, A0A1I7BUX7)
  D-glyceraldehyde 3-phosphate = dihydroxyacetone phosphate [RHEA:18585]
Member: phosphoenolpyruvate carboxykinase (ATP) (EC 4.1.1.49). Genes: pckA (SAMN05444141_103621, A0A1I7B494)
  oxaloacetate + ATP = phosphoenolpyruvate + ADP + CO2 [RHEA:18617]
Member: pyruvate carboxylase (EC 6.4.1.1). Genes: SAMN05444141_109242 (A0A1I7DNS6)
  hydrogencarbonate + pyruvate + ATP = oxaloacetate + ADP + phosphate + H(+) [RHEA:20844]
